IMP biosynthesis via de novo pathway in Rhipidura dahli

Class: Purine metabolism. Proteins placed by automatic annotation (unreviewed entries).

Sub-pathway: 5-amino-1-(5-phospho-D-ribosyl)imidazole from N(2)-formyl-N(1)-(5-phospho-D-ribosyl)glycinamide
Step 2 of 2: phosphoribosylformylglycinamidine cyclo-ligase (EC 6.3.3.1); phosphoribosylamine--glycine ligase (EC 6.3.4.13); phosphoribosylglycinamide formyltransferase 1 (EC 2.1.2.2). Genes: Gart_0 (RHIDAH_R02765, A0A7K9W981)
  2-formamido-N(1)-(5-O-phospho-beta-D-ribosyl)acetamidine + ATP = 5-amino-1-(5-phospho-beta-D-ribosyl)imidazole + ADP + phosphate + H(+) [RHEA:23032]
  5-phospho-beta-D-ribosylamine + glycine + ATP = N(1)-(5-phospho-beta-D-ribosyl)glycinamide + ADP + phosphate + H(+) [RHEA:17453]
  N(1)-(5-phospho-beta-D-ribosyl)glycinamide + (6R)-10-formyltetrahydrofolate = N(2)-formyl-N(1)-(5-phospho-beta-D-ribosyl)glycinamide + (6S)-5,6,7,8-tetrahydrofolate + H(+) [RHEA:15053]

Sub-pathway: 5-amino-1-(5-phospho-D-ribosyl)imidazole-4-carboxamide from 5-amino-1-(5-phospho-D-ribosyl)imidazole-4-carboxylate
Step 2 of 2: adenylosuccinate lyase (EC 4.3.2.2). Genes: Adsl (RHIDAH_R00303, A0A7K9VWP8)
  N(6)-(1,2-dicarboxyethyl)-AMP = fumarate + AMP [RHEA:16853]
  (2S)-2-[5-amino-1-(5-phospho-beta-D-ribosyl)imidazole-4-carboxamido]succinate = 5-amino-1-(5-phospho-beta-D-ribosyl)imidazole-4-carboxamide + fumarate [RHEA:23920]

Sub-pathway: IMP from 5-formamido-1-(5-phospho-D-ribosyl)imidazole-4-carboxamide
Step 1 of 1: IMP cyclohydrolase (EC 3.5.4.10); phosphoribosylaminoimidazolecarboxamide formyltransferase (EC 2.1.2.3). Genes: Atic (RHIDAH_R06378, A0A7K9WNW9)
  IMP + H2O = 5-formamido-1-(5-phospho-D-ribosyl)imidazole-4-carboxamide [RHEA:18445]
  (6R)-10-formyltetrahydrofolate + 5-amino-1-(5-phospho-beta-D-ribosyl)imidazole-4-carboxamide = 5-formamido-1-(5-phospho-D-ribosyl)imidazole-4-carboxamide + (6S)-5,6,7,8-tetrahydrofolate [RHEA:22192]
  10-formyldihydrofolate + 5-amino-1-(5-phospho-beta-D-ribosyl)imidazole-4-carboxamide = 5-formamido-1-(5-phospho-D-ribosyl)imidazole-4-carboxamide + 7,8-dihydrofolate [RHEA:59144]

Not placed at a step:
Other members. Genes: Airc (RHIDAH_R03780, A0A7K9VY60), Gart_1 (RHIDAH_R11522, A0A7K9WAV8)
